A KEGG organism pathway
Organism: Companilactobacillus farciminis (Prokaryotes > Bacteria > Bacilli > Companilactobacillus)
The steps and any description are KEGG's general ones. This genome's genes are matched to them by orthology.

[Reaction sequence 1]
1) L-Glutamate => L-Glutamyl 5-phosphate. ATP + L-Glutamate <=> ADP + L-Glutamyl 5-phosphate (R00239, EC 2.7.2.11). Catalysed by glutamate 5-kinase: LF20184_02005.
2) L-Glutamyl 5-phosphate => L-Glutamate 5-semialdehyde. L-Glutamate 5-semialdehyde + Orthophosphate + NADP+ <=> L-Glutamyl 5-phosphate + NADPH + H+ (R03313, EC 1.2.1.41). Catalysed by glutamate-5-semialdehyde dehydrogenase: LF20184_01995.
3) L-Glutamate 5-semialdehyde <=> (S)-1-Pyrroline-5-carboxylate. L-Glutamate 5-semialdehyde <=> (S)-1-Pyrroline-5-carboxylate + H2O (R03314). Non-enzymatic.
4) (S)-1-Pyrroline-5-carboxylate <=> L-Proline. L-Proline + NADP+ <=> (S)-1-Pyrroline-5-carboxylate + NADPH + H+ (R01251, EC 1.5.1.2). Catalysed by pyrroline-5-carboxylate reductase: LF20184_00110, LF20184_12385.

[Further reactions]
* (S)-1-Pyrroline-5-carboxylate <=> L-Proline. L-Proline + NAD+ <=> (S)-1-Pyrroline-5-carboxylate + NADH + H+ (R01248, EC 1.5.1.2). Catalysed by pyrroline-5-carboxylate reductase: LF20184_00110, LF20184_12385.
* L-Ornithine => Putrescine. L-Ornithine <=> Putrescine + CO2 (R00670, EC 4.1.1.17). Catalysed by ornithine decarboxylase: LF20184_11395.
* Creatinine => N-Methylhydantoin. Creatinine + H2O <=> N-Methylhydantoin + Ammonia (R02922, EC 3.5.4.21). Catalysed by cytosine/creatinine deaminase: LF20184_10890.
* L-1-Pyrroline-3-hydroxy-5-carboxylate => Hydroxyproline. Hydroxyproline + NAD+ <=> L-1-Pyrroline-3-hydroxy-5-carboxylate + NADH + H+ (R03291, EC 1.5.1.2). Catalysed by pyrroline-5-carboxylate reductase: LF20184_00110, LF20184_12385.
* L-1-Pyrroline-3-hydroxy-5-carboxylate => Hydroxyproline. Hydroxyproline + NADP+ <=> L-1-Pyrroline-3-hydroxy-5-carboxylate + NADPH + H+ (R03293, EC 1.5.1.2). Catalysed by pyrroline-5-carboxylate reductase: LF20184_00110, LF20184_12385.
* Peptide => L-Proline. Peptide + H2O <=> L-Proline + Peptide (R00135, EC 3.4.11.5). Catalysed by proline iminopeptidase: LF20184_01010.

The pathway described above: Arginine and proline metabolism - Companilactobacillus farciminis
KEGG pathway lfm00330
Class: Metabolism > Amino acid metabolism

[Modules complete in this genome]
* Proline biosynthesis, glutamate => proline (M00015)
